Lipid metabolism > lipid droplet-associated activities > associated factor (OBAP)
Solanum lycopersicum, MapMan bin assignment (MapMan store resource 539)

Identifier: 5.8.7
Parent bin: Lipid metabolism > lipid droplet-associated activities

Genes assigned to this bin (4):
LOC101246315, LOC101259110, LOC101262752, LOC101263866
